A KEGG organism pathway
Organism: Fuerstiella marisgermanici (Prokaryotes > Bacteria > Planctomycetota > Fuerstiella)
Derived from the reference map by orthology, which does not show that the pathway is active here.

## Reaction sequence 1 (genes listed for only part of it)
Step 1: D-Glucose 1-phosphate => UDP-glucose. UTP + D-Glucose 1-phosphate <=> Diphosphate + UDP-glucose (R00289, EC 2.7.7.9). Catalysed by UTP--glucose-1-phosphate uridylyltransferase: gtaB (Fuma_00678).
Step 2: UDP-glucose => Amylose. Reaction R00292. No gene is listed for this step.
Step 3: From the substrate of step 1: D-Glucose 1-phosphate => ADP-glucose. ATP + D-Glucose 1-phosphate <=> Diphosphate + ADP-glucose (R00948, EC 2.7.7.27). Catalysed by glucose-1-phosphate adenylyltransferase: glgC_2 (Fuma_04188), glgC_3 (Fuma_04968), glgC_1 (Fuma_02597).
Step 4: ADP-glucose => Amylose. ADP-glucose + Amylose <=> ADP + Amylose (R02421, EC 2.4.1.21). Catalysed by starch synthase: glgA (Fuma_03436).
Step 5: Amylose <=> Starch (R02110, EC 2.4.1.18). Catalysed by 1,4-alpha-glucan branching enzyme: glgB_1 (Fuma_06211), glgB_2 (Fuma_06457).

## Reaction sequence 2
Step 1: Starch => D-Glucose 1-phosphate. Starch + Orthophosphate <=> Amylose + D-Glucose 1-phosphate (R02111, EC 2.4.1.1). Catalysed by glycogen phosphorylase: malP (Fuma_03218); 4-alpha-glucanotransferase: malQ (Fuma_03217); 4-alpha-glucanotransferase: amyA (Fuma_04017).
Step 2: D-Glucose 1-phosphate <=> D-Glucose 6-phosphate (R08639, EC 5.4.2.2). Catalysed by phosphoglucomutase: pgcA (Fuma_00607).

## Further reactions
- Starch => Maltodextrin. Starch + n H2O <=> (n+1) Maltodextrin (R11261, EC 3.2.1.68). Catalysed by isoamylase: glgX (Fuma_04698).
- D-Glucose => D-Glucose 6-phosphate. ATP + D-Glucose <=> ADP + D-Glucose 6-phosphate (R00299, EC 2.7.1.2). Catalysed by glucokinase: glcK_1 (Fuma_00449), glcK_2 (Fuma_04799).
- D-Glucose 6-phosphate <=> D-Fructose 6-phosphate (R00771, EC 5.3.1.9). Catalysed by glucose-6-phosphate isomerase: pgi (Fuma_01977).
- Starch <=> Dextrin + Maltose (R02112, EC 3.2.1.133). Catalysed by cyclomaltodextrinase / maltogenic alpha-amylase / neopullulanase: nplT (Fuma_02132).
- Maltose => D-Glucose + Amylose. Amylose + n D-Glucose <=> n Maltose (R05196, EC 2.4.1.25). Catalysed by 4-alpha-glucanotransferase: malQ; 4-alpha-glucanotransferase: amyA.
- Cyclomaltodextrin => Maltodextrin. Cyclomaltodextrin + H2O <=> Maltodextrin (R03122, EC 3.2.1.54). Catalysed by cyclomaltodextrinase / maltogenic alpha-amylase / neopullulanase: nplT.
- Maltodextrin => Maltose. Maltodextrin + H2O <=> Maltose (R11262, EC 3.2.1.133). Catalysed by cyclomaltodextrinase / maltogenic alpha-amylase / neopullulanase: nplT.
- UDP-glucose => Sucrose 6'-phosphate. UDP-glucose + D-Fructose 6-phosphate <=> UDP + Sucrose 6'-phosphate (R00766, EC 2.4.1.14). Catalysed by sucrose-phosphate synthase: mfpsA_2 (Fuma_03286).
- Sucrose 6'-phosphate => Sucrose. Sucrose 6'-phosphate + H2O <=> Sucrose + Orthophosphate (R00805, EC 3.1.3.24). Catalysed by sucrose-6-phosphatase: mfppA (Fuma_03288).
- Sucrose => D-Glucose + D-Fructose. Sucrose + H2O <=> D-Fructose + D-Glucose (R00801, EC 3.2.1.26). Catalysed by beta-fructofuranosidase: Fuma_01873.
- D-Fructose => D-Fructose 6-phosphate. ATP + D-Fructose <=> ADP + D-Fructose 6-phosphate (R00760, EC 2.7.1.4). Catalysed by fructokinase: iolC_2 (Fuma_04438).
- Sucrose <=> D-Fructose + D-Glucose 1-phosphate. Sucrose + Orthophosphate <=> D-Fructose + D-Glucose 1-phosphate (R00803, EC 2.4.1.7). Catalysed by sucrose phosphorylase: Fuma_02600.
- Sucrose 6-phosphate => D-Fructose + D-Glucose 6-phosphate. Sucrose 6-phosphate + H2O <=> D-Fructose + D-Glucose 6-phosphate (R03921, EC 3.2.1.26). Catalysed by beta-fructofuranosidase: Fuma_01873.
- Sucrose => D-Fructose + Amylose. Sucrose + Amylose <=> D-Fructose + Amylose (R01823, EC 2.4.1.4). Catalysed by amylosucrase: ams (Fuma_03287).

The pathway described above: Starch and sucrose metabolism - Fuerstiella marisgermanici
KEGG pathway fmr00500
Class: Metabolism > Carbohydrate metabolism

## Modules complete in this genome
- Glycogen biosynthesis, glucose-1P => glycogen/starch (M00854)
